Histidine biosynthesis in Alloalcanivorax dieselolei B5

Genome GCF_000300005.1 (Gammaproteobacteria); 10 of 11 orthologous groups present.

- PrsA, Phosphoribosylpyrophosphate synthetase (COG0462; EC 2.7.6.1): B5T_RS17930 (WP_014995956.1, 319 aa)
  D-ribose 5-phosphate + ATP = 5-phospho-alpha-D-ribose 1-diphosphate + AMP + H(+)
- HisG, ATP phosphoribosyltransferase (COG0040; EC 2.4.2.17): B5T_RS17615 (WP_014995894.1, 215 aa)
  1-(5-phospho-beta-D-ribosyl)-ATP + diphosphate = 5-phospho-alpha-D-ribose 1-diphosphate + ATP
- HisI2, Phosphoribosyl-ATP pyrophosphohydrolase (COG0140; EC 3.6.1.31): B5T_RS03105 (WP_014992999.1, 109 aa)
  1-(5-phospho-beta-D-ribosyl)-ATP + H2O = 1-(5-phospho-beta-D-ribosyl)-5'-AMP + diphosphate + H(+)
- HisI1, Phosphoribosyl-AMP cyclohydrolase (COG0139; EC 3.5.4.19): B5T_RS04410 (WP_014993262.1, 141 aa)
  1-(5-phospho-beta-D-ribosyl)-5'-AMP + H2O = 1-(5-phospho-beta-D-ribosyl)-5-[(5-phospho-beta-D-ribosylamino)methylideneamino]imidazole-4-carboxamide
- HisA, Phosphoribosylformimino-5-aminoimidazole carboxamide ribonucleotide (ProFAR) isomerase (COG0106; EC 5.3.1.16): B5T_RS02905 (WP_014992958.1, 246 aa)
  1-(5-phospho-beta-D-ribosyl)-5-[(5-phospho-beta-D-ribosylamino)methylideneamino]imidazole-4-carboxamide = 5-[(5-phospho-1-deoxy-D-ribulos-1-ylimino)methylamino]-1-(5-phospho-beta-D-ribosyl)imidazole-4-carboxamide
- HisF, Imidazole glycerol-phosphate, synthase subunit (COG0107; EC 4.3.2.10): B5T_RS02910 (WP_014992959.1, 257 aa)
  5-[(5-phospho-1-deoxy-D-ribulos-1-ylimino)methylamino]-1-(5-phospho-beta-D-ribosyl)imidazole-4-carboxamide + L-glutamine = D-erythro-1-(imidazol-4-yl)glycerol 3-phosphate + 5-amino-1-(5-phospho-beta-D-ribosyl)imidazole-4-carboxamide + L-glutamate + H(+)
- HisH, Imidazole glycerol-phosphate synthase, glutamine amidotransferase subunit (COG0118; EC 4.3.2.10): B5T_RS02900 (WP_014992957.1, 213 aa)
  5-[(5-phospho-1-deoxy-D-ribulos-1-ylimino)methylamino]-1-(5-phospho-beta-D-ribosyl)imidazole-4-carboxamide + L-glutamine = D-erythro-1-(imidazol-4-yl)glycerol 3-phosphate + 5-amino-1-(5-phospho-beta-D-ribosyl)imidazole-4-carboxamide + L-glutamate + H(+)
- HisB2, Imidazole glycerol-phosphate dehydratase (COG0131; EC 4.2.1.19): B5T_RS02895 (WP_014992956.1, 201 aa)
  D-erythro-1-(imidazol-4-yl)glycerol 3-phosphate = 3-(imidazol-4-yl)-2-oxopropyl phosphate + H2O
- HisB1/GmhB, Histidinol phosphatase, HAD superfamily (COG0241; EC 3.1.3.15): B5T_RS00035 (WP_014992377.1, 183 aa)
  L-histidinol phosphate + H2O = L-histidinol + phosphate
- HisD, Histidinol dehydrogenase (COG0141; EC 1.1.1.23): B5T_RS17610 (WP_014995893.1, 433 aa)
  L-histidinol + 2 NAD(+) + H2O = L-histidine + 2 NADH + 3 H(+)
Not found in this genome: HIS2 (COG1387)
